Organism: Halocalculus aciditolerans. Proteins placed by automatic annotation (unreviewed entries).

Member: diphthine synthase (EC 2.1.1.98). Genes: dphB (GCM10009039_13490, A0A830F2P4)
  2-[(3S)-amino-3-carboxypropyl]-L-histidyl-[translation elongation factor 2] + 3 S-adenosyl-L-methionine = diphthine-[translation elongation factor 2] + 3 S-adenosyl-L-homocysteine + 3 H(+) [RHEA:36415]
Member: 2-(3-amino-3-carboxypropyl)histidine synthase (EC 2.5.1.108). Genes: GCM10009039_14140 (A0A830FAZ9)
  L-histidyl-[translation elongation factor 2] + S-adenosyl-L-methionine = 2-[(3S)-amino-3-carboxypropyl]-L-histidyl-[translation elongation factor 2] + S-methyl-5'-thioadenosine + H(+) [RHEA:36783]

Pathway: peptidyl-diphthamide biosynthesis (protein modification) in Halocalculus aciditolerans.
